Thiamine diphosphate biosynthesis in Kineosphaera limosa NBRC 100340

Class: Cofactor biosynthesis. Proteins placed by automatic annotation (unreviewed entries).

Sub-pathway: 4-amino-2-methyl-5-diphosphomethylpyrimidine from 5-amino-1-(5-phospho-D-ribosyl)imidazole
Step 2 of 3: hydroxymethylpyrimidine kinase (EC 2.7.1.49); phosphooxymethylpyrimidine kinase (EC 2.7.4.7). Genes: thiD (KILIM_022_00320, K6WTV8), thiD (KILIM_005_00420, K6X6J1)
  4-amino-5-hydroxymethyl-2-methylpyrimidine + ATP = 4-amino-2-methyl-5-(phosphooxymethyl)pyrimidine + ADP + H(+) [RHEA:23096]
  4-amino-2-methyl-5-(phosphooxymethyl)pyrimidine + ATP = 4-amino-2-methyl-5-(diphosphooxymethyl)pyrimidine + ADP [RHEA:19893]

Sub-pathway: 4-methyl-5-(2-phosphoethyl)-thiazole from 5-(2-hydroxyethyl)-4-methylthiazole
Step 1 of 1: hydroxyethylthiazole kinase (EC 2.7.1.50). Genes: thiM (KILIM_022_00240, K6W8L4), KILIM_005_00390 (K6WKV5), KILIM_005_00400 (K6WQP2)
  5-(2-hydroxyethyl)-4-methylthiazole + ATP = 4-methyl-5-(2-phosphooxyethyl)-thiazole + ADP + H(+) [RHEA:24212]

Sub-pathway: thiamine phosphate from 4-amino-2-methyl-5-diphosphomethylpyrimidine and 4-methyl-5-(2-phosphoethyl)-thiazole
Step 1 of 1: thiamine phosphate synthase (EC 2.5.1.3). Genes: thiE (KILIM_005_00410, K6VE00), thiE (KILIM_022_00230, K6X9M8)
  4-methyl-5-(2-phosphooxyethyl)-thiazole + 4-amino-2-methyl-5-(diphosphooxymethyl)pyrimidine + H(+) = thiamine phosphate + diphosphate [RHEA:22328]
  2-(2-carboxy-4-methylthiazol-5-yl)ethyl phosphate + 4-amino-2-methyl-5-(diphosphooxymethyl)pyrimidine + 2 H(+) = thiamine phosphate + CO2 + diphosphate [RHEA:47848]
  2-[(2R,5Z)-2-carboxy-4-methylthiazol-5(2H)-ylidene]ethyl phosphate + 4-amino-2-methyl-5-(diphosphooxymethyl)pyrimidine + 2 H(+) = thiamine phosphate + CO2 + diphosphate [RHEA:47844]
Step 1 of 1: thiamine phosphate synthase (EC 2.5.1.3). Genes: thiE (KILIM_057_00120, K6WTD7)
  2-[(2R,5Z)-2-carboxy-4-methylthiazol-5(2H)-ylidene]ethyl phosphate + 4-amino-2-methyl-5-(diphosphooxymethyl)pyrimidine + 2 H(+) = thiamine phosphate + CO2 + diphosphate [RHEA:47844]
  4-methyl-5-(2-phosphooxyethyl)-thiazole + 4-amino-2-methyl-5-(diphosphooxymethyl)pyrimidine + H(+) = thiamine phosphate + diphosphate [RHEA:22328]
  2-(2-carboxy-4-methylthiazol-5-yl)ethyl phosphate + 4-amino-2-methyl-5-(diphosphooxymethyl)pyrimidine + 2 H(+) = thiamine phosphate + CO2 + diphosphate [RHEA:47848]

Sub-pathway: thiamine diphosphate from thiamine phosphate
Step 1 of 1: thiamine-phosphate kinase (EC 2.7.4.16). Genes: thiL (KILIM_094_00150, K6WFD9)
  thiamine phosphate + ATP = thiamine diphosphate + ADP [RHEA:15913]

Not placed at a step:
Member: pyridoxal kinase (EC 2.7.1.35). Genes: KILIM_015_00520 (K6WSB2)
  pyridoxal + ATP = pyridoxal 5'-phosphate + ADP + H(+) [RHEA:10224]
Member: glycine oxidase (EC 1.4.3.19). Genes: thiO (KILIM_057_00130, K6WYD6)
  glycine + O2 + H2O = glyoxylate + H2O2 + NH4(+) [RHEA:11532]
Member: thiazole synthase (EC 2.8.1.10). Genes: thiG (KILIM_057_00150, K6XE64)
  [ThiS sulfur-carrier protein]-C-terminal-Gly-aminoethanethioate + 2-iminoacetate + 1-deoxy-D-xylulose 5-phosphate = [ThiS sulfur-carrier protein]-C-terminal Gly-Gly + 2-[(2R,5Z)-2-carboxy-4-methylthiazol-5(2H)-ylidene]ethyl phosphate + 2 H2O + H(+) [RHEA:26297]
